# Propanoate metabolism - Alicyclobacillus sp. SO9
KEGG pathway alic00640
Organism: Alicyclobacillus sp. SO9 (Prokaryotes > Bacteria > Bacilli > Alicyclobacillus)
Genes are placed on KEGG's reference pathway by orthology. The organism may not use every step.
Only part of this genome's gene assignments is listed here.
Class: Metabolism > Carbohydrate metabolism

## Reactions
  Propanoyl-CoA => (S)-Methylmalonyl-CoA. ATP + Propanoyl-CoA + HCO3- <=> ADP + Orthophosphate + (S)-Methylmalonyl-CoA (R01859, EC 6.4.1.3). Catalysed by propionyl-CoA carboxylase beta subunit: GI364_13030.
  Oxaloacetate + Propanoyl-CoA <=> 2-Methylcitrate. 2-Methylcitrate + CoA <=> Propanoyl-CoA + Oxaloacetate + H2O (R00931, EC 2.3.3.5). Catalysed by 2-methylcitrate synthase: GI364_04375.
  (Z)-But-2-ene-1,2,3-tricarboxylate <=> (2S,3R)-3-Hydroxybutane-1,2,3-tricarboxylate. (2S,3R)-3-Hydroxybutane-1,2,3-tricarboxylate <=> (Z)-But-2-ene-1,2,3-tricarboxylate + H2O (R04425, EC 4.2.1.99). Catalysed by aconitate hydratase A / 2-methylisocitrate dehydratase: acnA (GI364_04390), acnA (GI364_07090).
  (2S,3R)-3-Hydroxybutane-1,2,3-tricarboxylate <=> Succinate. (2S,3R)-3-Hydroxybutane-1,2,3-tricarboxylate <=> Pyruvate + Succinate (R00409, EC 4.1.3.30). Catalysed by isocitrate/methylisocitrate lyase: aceA (GI364_17325).
  Propanoyl-CoA => 2-Oxobutanoate. 2 Oxidized ferredoxin + 2-Oxobutanoate + CoA <=> 2 Reduced ferredoxin + Propanoyl-CoA + CO2 + 2 H+ (R01199, EC 1.2.7.1). Catalysed by pyruvate ferredoxin oxidoreductase gamma subunit: GI364_09420.
  Thiamin diphosphate + 2-Oxobutanoate => 2-(alpha-Hydroxypropyl)thiamine diphosphate. 2-Oxobutanoate + Thiamin diphosphate <=> 2-(alpha-Hydroxypropyl)thiamine diphosphate + CO2 (R10996, EC 1.2.4.4). Catalysed by 2-oxoisovalerate dehydrogenase E1 component subunit beta: GI364_13060.
  2-(alpha-Hydroxypropyl)thiamine diphosphate + Enzyme N6-(lipoyl)lysine <=> Enzyme N6-(S-propyldihydrolipoyl)lysine + Thiamin diphosphate (R10997, EC 1.2.4.4). Catalysed by 2-oxoisovalerate dehydrogenase E1 component subunit beta: GI364_13060.
  Enzyme N6-(dihydrolipoyl)lysine => Enzyme N6-(lipoyl)lysine. Enzyme N6-(dihydrolipoyl)lysine + NAD+ <=> Enzyme N6-(lipoyl)lysine + NADH + H+ (R07618, EC 1.8.1.4). Catalysed by dihydrolipoyl dehydrogenase: lpdA (GI364_03705), lpdA (GI364_13070).
  beta-Alanine <=> 3-Oxopropanoate. beta-Alanine + 2-Oxoglutarate <=> 3-Oxopropanoate + L-Glutamate (R00908, EC 2.6.1.19). Catalysed by 4-aminobutyrate aminotransferase / (S)-3-amino-2-methylpropionate transaminase / 5-aminovalerate transaminase: gabT (GI364_02000), gabT (GI364_04625).
  Acetyl-CoA => Malonyl-CoA. ATP + Acetyl-CoA + HCO3- <=> ADP + Orthophosphate + Malonyl-CoA (R00742, EC 6.4.1.2). Catalysed by acetyl-CoA carboxylase carboxyl transferase subunit alpha: GI364_19265.
  Succinate <=> Succinyl-CoA. ATP + Succinate + CoA <=> ADP + Orthophosphate + Succinyl-CoA (R00405, EC 6.2.1.5). Catalysed by succinyl-CoA synthetase alpha subunit: sucD (GI364_10650); succinyl-CoA synthetase beta subunit: sucC (GI364_10645).
  Glycerone phosphate => Methylglyoxal. Glycerone phosphate <=> Methylglyoxal + Orthophosphate (R01016, EC 4.2.3.3). Catalysed by methylglyoxal synthase: GI364_12200.
